Heme degradation

Organism: Danio rerio
Source: Reactome R-DRE-189483; GO: heme catabolic process (GO:0042167)

Inferred computationally, by protein orthology, from the curated human pathway; names of forms and residue numbers follow that pathway's proteins.

Parent pathway: Porphyrin metabolism

PMID: 12909459

Steps, following the curated links (steps without a link are placed after those that make their inputs):

Reaction 1: HMOX1 dimer, HMOX2 cleave heme
Reaction: ferroheme + 3 NADPH + 3 O2 => 3 NADP+ + CO + Fe2+ + BV + 3 H2O
Takes place in: cytosol
Enzyme or catalyst: HMOX1 dimer, HMOX2 [endoplasmic reticulum membrane], heme oxygenase (decyclizing) activity (EC 1.14.14.18)
Where:
  ferroheme = ferroheme b(2-)
  CO = carbon monoxide
  BV = biliverdin(2-)
  HMOX1 dimer, HMOX2 = any of HMOX1 dimer, hmox2b
  HMOX1 dimer = complex of 2 HMOX1 (hmox1a)
PMID: 19556236, 9380736
Follows, from another pathway: heme b(in) = heme b(out) (in Heme biosynthesis)
Leads to: step 2

Reaction 2: BLVRA:Zn2+, BLVRB reduce BV to BIL
Reaction: NADPH + BV => NADP+ + BIL
Takes place in: cytosol
Enzyme or catalyst: BLVRA:Zn2+,BLVRB, biliverdin reductase [NAD(P)H] activity (EC 1.3.1.24)
Where:
  BIL = bilirubin(2-)
  BLVRA:Zn2+,BLVRB = any of BLVRB, BLVRA:Zn2+
  BLVRA:Zn2+ = complex of BLVRA, Zn2+
PMID: 25726384, 22823425, 10620517
Leads to: step 3

Reaction 3: ABCC1 transports BIL from cytosol to extracellular region (blood)
Reaction: BIL [cytosol] => BIL [extracellular region]
Enzyme or catalyst: ABCC1 [plasma membrane], ABC-type transporter activity
PMID: 11023036, 15245331

Reaction 4: SLCO1B1 transports BIL from extracellular region (blood) to cytosol (hepatocyte)
Reaction: BIL [extracellular region] => BIL [cytosol]
Enzyme or catalyst: slco1e1(1-691) [plasma membrane], secondary active transmembrane transporter activity
PMID: 10644574, 11134001
Leads to: step 7

Reaction 5: SLCO1B3 transports BIL from extracellular region (blood) to cytosol (hepatocyte)
Reaction: BIL [extracellular region] => BIL [cytosol]
Enzyme or catalyst: slco1e1(1-702) [plasma membrane], secondary active transmembrane transporter activity
PMID: 22232210
Leads to: step 7

Reaction 6: SLCO2B1-3 transports BIL from extracellular region (blood) to cytosol (hepatocyte)
Reaction: BIL [extracellular region] => BIL [cytosol]
Enzyme or catalyst: slco2b1(23-709) [plasma membrane], secondary active transmembrane transporter activity
PMID: 11159893, 23531488
Leads to: step 7

Reaction 7: BIL binds GSTA1, FABP1
Reaction: BIL + GSTA1, FABP1 => BIL:GSTA1, FABP1
Takes place in: cytosol
Enzyme or catalyst: GSTA1, FABP1, molecular carrier activity
Where:
  GSTA1, FABP1 = any of fabp1b.1, gsta.1(2-222)
  BIL:GSTA1, FABP1 = complex of BIL, GSTA1, FABP1
PMID: 7372607, 23024981, 4980931
Leads to: step 8

Reaction 8: BIL dissociates from GSTA1, FABP1
Reaction: BIL:GSTA1, FABP1 => BIL + GSTA1, FABP1
Takes place in: cytosol
PMID: 7372607, 4980931

Reaction 9: ABCC2 transports BMG,BDG from cytosol to extracellular region
Reaction: BMG,BDG [cytosol] + ATP [cytosol] + H2O [cytosol] => Pi [cytosol] + BMG,BDG [extracellular region] + ADP [cytosol]
Enzyme or catalyst: ABCC2 [plasma membrane], bilirubin transmembrane transporter activity
Where:
  BMG,BDG = any of BMG, BDG
  BMG = mono(glucosyluronic acid)bilirubin
  BDG = bis(beta-glucosyluronate)bilirubin
PMID: 10421658

Genes (10): A0A0R4ICL4, abcc1, abcc2, blvra, blvrb, fabp1b.1, gsta.1, hmox1a, hmox2b, slco2b1